# Purine metabolism - Phyllobacterium sp. 628
KEGG pathway phyl00230
Organism: Phyllobacterium sp. 628 (Prokaryotes > Bacteria > Alphaproteobacteria > Phyllobacterium)
Genes are placed on KEGG's reference pathway by orthology. The organism may not use every step.
Class: Metabolism > Nucleotide metabolism

De novo purine biosynthesis, PRPP + glutamine => IMP (module M00048, complete in this genome)
(1) 5-Phospho-alpha-D-ribose 1-diphosphate + L-Glutamine => 5-Phosphoribosylamine. 5-Phosphoribosylamine + Diphosphate + L-Glutamate <=> L-Glutamine + 5-Phospho-alpha-D-ribose 1-diphosphate + H2O (R01072, EC 2.4.2.14). Catalysed by amidophosphoribosyltransferase: HB779_11815.
(2) 5-Phosphoribosylamine => 5'-Phosphoribosylglycinamide. ATP + 5-Phosphoribosylamine + Glycine <=> ADP + Orthophosphate + 5'-Phosphoribosylglycinamide (R04144, EC 6.3.4.13). Catalysed by phosphoribosylamine---glycine ligase: purD (HB779_09825).
(3) 5'-Phosphoribosylglycinamide => 5'-Phosphoribosyl-N-formylglycinamide. 10-Formyltetrahydrofolate + 5'-Phosphoribosylglycinamide <=> Tetrahydrofolate + 5'-Phosphoribosyl-N-formylglycinamide (R04325, EC 2.1.2.2). Catalysed by phosphoribosylglycinamide formyltransferase 1: HB779_12065.
(4) 5'-Phosphoribosyl-N-formylglycinamide => 2-(Formamido)-N1-(5'-phosphoribosyl)acetamidine. ATP + 5'-Phosphoribosyl-N-formylglycinamide + L-Glutamine + H2O <=> ADP + Orthophosphate + 2-(Formamido)-N1-(5'-phosphoribosyl)acetamidine + L-Glutamate (R04463, EC 6.3.5.3). Catalysed by phosphoribosylformylglycinamidine synthase subunit PurS: purS (HB779_16680); phosphoribosylformylglycinamidine synthase subunit PurQ / glutaminase: purQ (HB779_16685); phosphoribosylformylglycinamidine synthase subunit PurL: purL (HB779_16720).
(5) 2-(Formamido)-N1-(5'-phosphoribosyl)acetamidine => Aminoimidazole ribotide. ATP + 2-(Formamido)-N1-(5'-phosphoribosyl)acetamidine <=> ADP + Orthophosphate + Aminoimidazole ribotide (R04208, EC 6.3.3.1). Catalysed by phosphoribosylformylglycinamidine cyclo-ligase: HB779_12070.
(6) Aminoimidazole ribotide => 5-Carboxyamino-1-(5-phospho-D-ribosyl)imidazole. ATP + Aminoimidazole ribotide + HCO3- <=> ADP + Orthophosphate + 5-Carboxyamino-1-(5-phospho-D-ribosyl)imidazole (R07404, EC 6.3.4.18). Catalysed by 5-(carboxyamino)imidazole ribonucleotide synthase: HB779_02710.
(7) 5-Carboxyamino-1-(5-phospho-D-ribosyl)imidazole <=> 1-(5-Phospho-D-ribosyl)-5-amino-4-imidazolecarboxylate (R07405, EC 5.4.99.18). Catalysed by 5-(carboxyamino)imidazole ribonucleotide mutase: purE (HB779_02715).
(8) 1-(5-Phospho-D-ribosyl)-5-amino-4-imidazolecarboxylate <=> 1-(5'-Phosphoribosyl)-5-amino-4-(N-succinocarboxamide)-imidazole. ATP + 1-(5-Phospho-D-ribosyl)-5-amino-4-imidazolecarboxylate + L-Aspartate <=> ADP + Orthophosphate + 1-(5'-Phosphoribosyl)-5-amino-4-(N-succinocarboxamide)-imidazole (R04591, EC 6.3.2.6). Catalysed by phosphoribosylaminoimidazole-succinocarboxamide synthase: HB779_08610, HB779_16675.
(9) 1-(5'-Phosphoribosyl)-5-amino-4-(N-succinocarboxamide)-imidazole <=> 1-(5'-Phosphoribosyl)-5-amino-4-imidazolecarboxamide. 1-(5'-Phosphoribosyl)-5-amino-4-(N-succinocarboxamide)-imidazole <=> Fumarate + 1-(5'-Phosphoribosyl)-5-amino-4-imidazolecarboxamide (R04559, EC 4.3.2.2). Catalysed by adenylosuccinate lyase: HB779_16650.
(10) 1-(5'-Phosphoribosyl)-5-amino-4-imidazolecarboxamide => 1-(5'-Phosphoribosyl)-5-formamido-4-imidazolecarboxamide. 10-Formyltetrahydrofolate + 1-(5'-Phosphoribosyl)-5-amino-4-imidazolecarboxamide <=> Tetrahydrofolate + 1-(5'-Phosphoribosyl)-5-formamido-4-imidazolecarboxamide (R04560, EC 2.1.2.3). Catalysed by phosphoribosylaminoimidazolecarboxamide formyltransferase / IMP cyclohydrolase: purH (HB779_03525).
(11) 1-(5'-Phosphoribosyl)-5-formamido-4-imidazolecarboxamide <=> IMP. IMP + H2O <=> 1-(5'-Phosphoribosyl)-5-formamido-4-imidazolecarboxamide (R01127, EC 3.5.4.10). Catalysed by phosphoribosylaminoimidazolecarboxamide formyltransferase / IMP cyclohydrolase: purH.

Adenine ribonucleotide degradation, AMP => Urate (module M00958, complete in this genome)
(1) AMP => IMP. Reaction R00181. No gene is listed for this step.
(2) IMP => Inosine. IMP + H2O <=> Inosine + Orthophosphate (R01126, EC 3.1.3.5). Catalysed by 5'/3'-nucleotidase: surE (HB779_15655); 5'-nucleotidase / UDP-sugar diphosphatase: HB779_20260.
(3) From the substrate of step 1: AMP => Adenosine. AMP + H2O <=> Adenosine + Orthophosphate (R00183, EC 3.1.3.5). Catalysed by 5'/3'-nucleotidase: surE; 5'-nucleotidase / UDP-sugar diphosphatase: HB779_20260.
(4) Adenosine => Inosine. Adenosine + H2O <=> Inosine + Ammonia (R01560, EC 3.5.4.4). Catalysed by adenosine deaminase: HB779_05810; purine-nucleoside/S-methyl-5'-thioadenosine phosphorylase / adenosine deaminase: pgeF (HB779_19335).
(5) Inosine <=> Hypoxanthine. Inosine + Orthophosphate <=> Hypoxanthine + alpha-D-Ribose 1-phosphate (R01863, EC 2.4.2.1). Catalysed by purine-nucleoside phosphorylase: HB779_05795; purine-nucleoside/S-methyl-5'-thioadenosine phosphorylase / adenosine deaminase: pgeF.
(6) Hypoxanthine => Xanthine. Hypoxanthine + NAD+ + H2O <=> Xanthine + NADH + H+ (R01768, EC 1.17.1.4). Catalysed by xanthine dehydrogenase small subunit: xdhA (HB779_00485), xdhA (HB779_10340); xanthine dehydrogenase large subunit: xdhB (HB779_00480), xdhB (HB779_10345).
(7) Xanthine => Urate. Xanthine + NAD+ + H2O <=> Urate + NADH + H+ (R02103, EC 1.17.1.4). Catalysed by xanthine dehydrogenase small subunit: xdhA; xanthine dehydrogenase large subunit: xdhB.

Guanine ribonucleotide biosynthesis, IMP => GDP,GTP (module M00050, complete in this genome)
(1) IMP => Xanthosine 5'-phosphate. IMP + NAD+ + H2O <=> Xanthosine 5'-phosphate + NADH + H+ (R01130, EC 1.1.1.205). Catalysed by IMP dehydrogenase: guaB (HB779_09160).
(2) Xanthosine 5'-phosphate => GMP. ATP + Xanthosine 5'-phosphate + Ammonia <=> AMP + Diphosphate + GMP (R01230, EC 6.3.5.2). Catalysed by GMP synthase (glutamine-hydrolysing): HB779_03680. Alternatively: ATP + Xanthosine 5'-phosphate + L-Glutamine + H2O <=> AMP + Diphosphate + GMP + L-Glutamate (R01231, EC 6.3.5.2). Catalysed by GMP synthase (glutamine-hydrolysing): HB779_03680.
(3) GMP <=> GDP. ATP + GMP <=> ADP + GDP (R00332, EC 2.7.4.8). Catalysed by guanylate kinase: gmk (HB779_11895).
(4) GDP <=> GTP. ATP + GDP <=> ADP + GTP (R00330, EC 2.7.4.6). Catalysed by nucleoside-diphosphate kinase: ndk (HB779_11975).

Adenine ribonucleotide biosynthesis, IMP => ADP,ATP (module M00049, complete in this genome)
(1) IMP => N6-(1,2-Dicarboxyethyl)-AMP. GTP + IMP + L-Aspartate <=> GDP + Orthophosphate + N6-(1,2-Dicarboxyethyl)-AMP (R01135, EC 6.3.4.4). Catalysed by adenylosuccinate synthase: HB779_02315.
(2) N6-(1,2-Dicarboxyethyl)-AMP => AMP. N6-(1,2-Dicarboxyethyl)-AMP <=> Fumarate + AMP (R01083, EC 4.3.2.2). Catalysed by adenylosuccinate lyase: HB779_16650.
(3) AMP <=> ADP. ATP + AMP <=> 2 ADP (R00127, EC 2.7.4.3). Catalysed by adenylate kinase: HB779_14605.
(4) ADP <=> ATP. ATP + NDP <=> ADP + Nucleoside triphosphate (R00331, EC 2.7.4.6). Catalysed by nucleoside-diphosphate kinase: ndk.

Deoxyribonucleotide biosynthesis, ADP/GDP/CDP/UDP => dATP/dGTP/dCTP/dUTP (module M00053, complete in this genome)
(1) ADP => dADP. dADP + Thioredoxin disulfide + H2O <=> Thioredoxin + ADP (R02017, EC 1.17.4.1). Catalysed by ribonucleoside-diphosphate reductase alpha chain: HB779_16165, HB779_23535; ribonucleoside-diphosphate reductase beta chain: HB779_23540.
(2) dADP <=> dATP. ATP + dADP <=> ADP + dATP (R01137, EC 2.7.4.6). Catalysed by nucleoside-diphosphate kinase: ndk.
(3) New starting compound: GDP => dGDP. dGDP + Thioredoxin disulfide + H2O <=> GDP + Thioredoxin (R02019, EC 1.17.4.1). Catalysed by ribonucleoside-diphosphate reductase alpha chain: HB779_16165, HB779_23535; ribonucleoside-diphosphate reductase beta chain: HB779_23540.
(4) dGDP <=> dGTP. ATP + dGDP <=> ADP + dGTP (R01857, EC 2.7.4.6). Catalysed by nucleoside-diphosphate kinase: ndk.
(5) New starting compound: CDP => dCDP. dCDP + Thioredoxin disulfide + H2O <=> Thioredoxin + CDP (R02024, EC 1.17.4.1). Catalysed by ribonucleoside-diphosphate reductase alpha chain: HB779_16165, HB779_23535; ribonucleoside-diphosphate reductase beta chain: HB779_23540.
(6) dCDP => dCTP. ATP + dCDP <=> ADP + dCTP (R02326, EC 2.7.4.6). Catalysed by nucleoside-diphosphate kinase: ndk.
(7) New starting compound: UDP => dUDP. dUDP + Thioredoxin disulfide + H2O <=> Thioredoxin + UDP (R02018, EC 1.17.4.1). Catalysed by ribonucleoside-diphosphate reductase alpha chain: HB779_16165, HB779_23535; ribonucleoside-diphosphate reductase beta chain: HB779_23540.
(8) dUDP => dUTP. ATP + dUDP <=> ADP + dUTP (R02331, EC 2.7.4.6). Catalysed by nucleoside-diphosphate kinase: ndk.

Guanine ribonucleotide degradation, GMP => Urate (module M00959, complete in this genome)
(1) GMP => Guanosine. GMP + H2O <=> Guanosine + Orthophosphate (R01227, EC 3.1.3.5). Catalysed by 5'/3'-nucleotidase: surE; 5'-nucleotidase / UDP-sugar diphosphatase: HB779_20260.
(2) Guanosine <=> Guanine. Guanosine + Orthophosphate <=> Guanine + alpha-D-Ribose 1-phosphate (R02147, EC 2.4.2.1). Catalysed by purine-nucleoside phosphorylase: HB779_05795; purine-nucleoside/S-methyl-5'-thioadenosine phosphorylase / adenosine deaminase: pgeF.
(3) Guanine => Xanthine. Guanine + H2O <=> Xanthine + Ammonia (R01676, EC 3.5.4.3). Catalysed by guanine deaminase: guaD (HB779_00460), guaD (HB779_17980).
(4) Xanthine => Urate. Reaction R02103 (xdhA, xdhB), as in step 7 of module M00958.

Purine degradation, xanthine => urea (module M00546, partly present)
(1) Xanthine => Urate. Reaction R02103 (xdhA, xdhB), as in step 7 of module M00958.
(2) Urate => 5-Hydroxyisourate. Reaction R02106 or R09514. No gene is listed for this step.
(3) 5-Hydroxyisourate => 5-Hydroxy-2-oxo-4-ureido-2,5-dihydro-1H-imidazole-5-carboxylate. 5-Hydroxyisourate + H2O <=> 5-Hydroxy-2-oxo-4-ureido-2,5-dihydro-1H-imidazole-5-carboxylate (R06601, EC 3.5.2.17). Catalysed by 5-hydroxyisourate hydrolase: uraH (HB779_00490), uraH (HB779_10355).
(4) 5-Hydroxy-2-oxo-4-ureido-2,5-dihydro-1H-imidazole-5-carboxylate => (S)-Allantoin. 5-Hydroxy-2-oxo-4-ureido-2,5-dihydro-1H-imidazole-5-carboxylate <=> (S)-Allantoin + CO2 (R06604, EC 4.1.1.97). Catalysed by 2-oxo-4-hydroxy-4-carboxy-5-ureidoimidazoline decarboxylase: uraD (HB779_10350).
(5) (S)-Allantoin <=> Allantoate. (S)-Allantoin + H2O <=> Allantoate (R02425, EC 3.5.2.5). Catalysed by allantoinase: puuE (HB779_00495).
(6) Allantoate <=> Urea. Allantoate + H2O <=> (S)-Ureidoglycolate + Urea (R02422, EC 3.5.3.4). Catalysed by allantoicase: alc (HB779_00500), alc (HB779_08170).

Further reactions
D-Ribose 5-phosphate => 5-Phospho-alpha-D-ribose 1-diphosphate. ATP + D-Ribose 5-phosphate <=> AMP + 5-Phospho-alpha-D-ribose 1-diphosphate (R01049, EC 2.7.6.1). Catalysed by ribose-phosphate pyrophosphokinase: HB779_19350.
1-(5'-Phosphoribosyl)-5-amino-4-imidazolecarboxamide <=> 5-Amino-4-imidazolecarboxyamide. 1-(5'-Phosphoribosyl)-5-amino-4-imidazolecarboxamide + Diphosphate <=> 5-Amino-4-imidazolecarboxyamide + 5-Phospho-alpha-D-ribose 1-diphosphate (R04378, EC 2.4.2.7). Catalysed by adenine phosphoribosyltransferase: HB779_19385.
AMP => Adenine. AMP + H2O <=> Adenine + D-Ribose 5-phosphate (R00182, EC 3.2.2.4). Catalysed by AMP nucleosidase: HB779_11290.
Adenine => Hypoxanthine. Adenine + H2O <=> Hypoxanthine + Ammonia (R01244, EC 3.5.4.2). Catalysed by adenine deaminase: ade (HB779_16085).
Hypoxanthine => IMP. IMP + Diphosphate <=> Hypoxanthine + 5-Phospho-alpha-D-ribose 1-diphosphate (R01132, EC 2.4.2.8). Catalysed by hypoxanthine phosphoribosyltransferase: hpt (HB779_01750).
Adenine <=> Deoxyadenosine. Deoxyadenosine + Orthophosphate <=> Adenine + 2-Deoxy-D-ribose 1-phosphate (R02557, EC 2.4.2.1). Catalysed by purine-nucleoside phosphorylase: HB779_05795.
dAMP <=> dADP. ATP + dAMP <=> ADP + dADP (R01547, EC 2.7.4.3). Catalysed by adenylate kinase: HB779_14605.
dAMP <=> Deoxyadenosine. dAMP + H2O <=> Deoxyadenosine + Orthophosphate (R02088, EC 3.1.3.5, 3.1.3.89). Catalysed by 5'/3'-nucleotidase: surE; 5'-nucleotidase: HB779_11665; 5'-nucleotidase / UDP-sugar diphosphatase: HB779_20260.
Deoxyadenosine => Deoxyinosine. Deoxyadenosine + H2O <=> Deoxyinosine + Ammonia (R02556, EC 3.5.4.4). Catalysed by adenosine deaminase: HB779_05810.
Deoxyinosine <=> Hypoxanthine. Deoxyinosine + Orthophosphate <=> Hypoxanthine + 2-Deoxy-D-ribose 1-phosphate (R02748, EC 2.4.2.1). Catalysed by purine-nucleoside phosphorylase: HB779_05795.
AMP <=> Adenine. AMP + Diphosphate <=> Adenine + 5-Phospho-alpha-D-ribose 1-diphosphate (R00190, EC 2.4.2.7). Catalysed by adenine phosphoribosyltransferase: HB779_19385.
Adenosine <=> Adenine. Adenosine + Orthophosphate <=> Adenine + alpha-D-Ribose 1-phosphate (R01561, EC 2.4.2.1). Catalysed by purine-nucleoside phosphorylase: HB779_05795; purine-nucleoside/S-methyl-5'-thioadenosine phosphorylase / adenosine deaminase: pgeF.
Xanthine => Xanthosine 5'-phosphate. Xanthosine 5'-phosphate + Diphosphate <=> Xanthine + 5-Phospho-alpha-D-ribose 1-diphosphate (R02142, EC 2.4.2.22, 2.4.2.8). Catalysed by hypoxanthine phosphoribosyltransferase: hpt; xanthine phosphoribosyltransferase: gpt (HB779_16145).
Xanthosine 5'-phosphate => Xanthosine. Xanthosine 5'-phosphate + H2O <=> Xanthosine + Orthophosphate (R02719, EC 3.1.3.5). Catalysed by 5'/3'-nucleotidase: surE; 5'-nucleotidase / UDP-sugar diphosphatase: HB779_20260.
Xanthosine <=> Xanthine. Xanthosine + Orthophosphate <=> Xanthine + alpha-D-Ribose 1-phosphate (R02297, EC 2.4.2.1). Catalysed by purine-nucleoside phosphorylase: HB779_05795.
(S)-Allantoin <=> (R)(-)-Allantoin (R03925, EC 5.1.99.3). Catalysed by allantoin racemase: HB779_24885.
(S)-Ureidoglycolate <=> Urea + Glyoxylate. (S)-Ureidoglycolate <=> Glyoxylate + Urea (R00776, EC 4.3.2.3). Catalysed by ureidoglycolate lyase: HB779_00505, HB779_10335.
Urea => HCO3- + Ammonia. Urea + 2 H2O <=> HCO3- + 2 Ammonia (R13420, EC 3.5.1.5). Catalysed by urease subunit alpha: ureC (HB779_08395); urease subunit beta: HB779_08405; urease subunit gamma: HB779_08410.
ATP => AMP. ATP + H2O <=> AMP + Diphosphate (R00087, EC 3.6.1.9). Catalysed by nucleoside triphosphate diphosphatase: mazG (HB779_13965).
ATP => 3',5'-Cyclic AMP. ATP <=> 3',5'-Cyclic AMP + Diphosphate (R00089, EC 4.6.1.1). Catalysed by adenylate cyclase: HB779_01150, HB779_01225, HB779_01605, HB779_22355, HB779_22385, HB779_22580, HB779_22705.
3',5'-Cyclic AMP => AMP. 3',5'-Cyclic AMP + H2O <=> AMP (R00191, EC 3.1.4.53). Catalysed by 3',5'-cyclic-AMP phosphodiesterase: HB779_23335.
Guanine => GMP. GMP + Diphosphate <=> Guanine + 5-Phospho-alpha-D-ribose 1-diphosphate (R01229, EC 2.4.2.22, 2.4.2.8). Catalysed by hypoxanthine phosphoribosyltransferase: hpt; xanthine phosphoribosyltransferase: gpt.
dGTP => dGMP. dGTP + H2O <=> dGMP + Diphosphate (R01855, EC 3.6.1.-). Catalysed by XTP/dITP diphosphohydrolase: rdgB (HB779_05055).
dGMP <=> Deoxyguanosine. dGMP + H2O <=> Deoxyguanosine + Orthophosphate (R01968, EC 3.1.3.5, 3.1.3.89). Catalysed by 5'/3'-nucleotidase: surE; 5'-nucleotidase: HB779_11665; 5'-nucleotidase / UDP-sugar diphosphatase: HB779_20260.
dGMP <=> dGDP. ATP + dGMP <=> ADP + dGDP (R02090, EC 2.7.4.8). Catalysed by guanylate kinase: gmk.
N6-Succino-2-amino-2'-deoxyadenylate => dZMP. N6-Succino-2-amino-2'-deoxyadenylate <=> dZMP + Fumarate (R12851, EC 4.3.2.2). Catalysed by adenylosuccinate lyase: HB779_16650.
dZMP => dZDP. dZMP + ATP <=> dZDP + ADP (R12852, EC 2.7.4.8). Catalysed by guanylate kinase: gmk.
dZDP => dZTP. dZDP + ATP <=> dZTP + ADP (R12853, EC 2.7.4.6). Catalysed by nucleoside-diphosphate kinase: ndk.
Deoxyguanosine <=> Guanine. Deoxyguanosine + Orthophosphate <=> Guanine + 2-Deoxy-D-ribose 1-phosphate (R01969, EC 2.4.2.1). Catalysed by purine-nucleoside phosphorylase: HB779_05795.
dGTP => Deoxyguanosine. dGTP + H2O <=> Deoxyguanosine + Triphosphate (R01856, EC 3.1.5.1). Catalysed by dGTPase: HB779_15705.
GTP => GMP. GTP + H2O <=> GMP + Diphosphate (R00426, EC 3.6.1.9). Catalysed by nucleoside triphosphate diphosphatase: mazG.
GTP => Guanosine 3'-diphosphate 5'-triphosphate. ATP + GTP <=> AMP + Guanosine 3'-diphosphate 5'-triphosphate (R00429, EC 2.7.6.5). Catalysed by GTP diphosphokinase / guanosine-3',5'-bis(diphosphate) 3'-diphosphatase: HB779_11540.
Guanosine 3'-diphosphate 5'-triphosphate <=> Guanosine 3',5'-bis(diphosphate). Guanosine 3'-diphosphate 5'-triphosphate + H2O <=> Guanosine 3',5'-bis(diphosphate) + Orthophosphate (R03409, EC 3.6.1.11, 3.6.1.40). Catalysed by exopolyphosphatase / guanosine-5'-triphosphate,3'-diphosphate pyrophosphatase: HB779_09130, ppx (HB779_12315).
Guanosine 3',5'-bis(diphosphate) <=> GDP. Guanosine 3',5'-bis(diphosphate) + H2O <=> GDP + Diphosphate (R00336, EC 3.1.7.2). Catalysed by GTP diphosphokinase / guanosine-3',5'-bis(diphosphate) 3'-diphosphatase: HB779_11540.
GTP => 3',5'-Cyclic GMP. GTP <=> 3',5'-Cyclic GMP + Diphosphate (R00434, EC 4.6.1.1). Catalysed by adenylate cyclase: HB779_01150, HB779_01225, HB779_01605, HB779_22355, HB779_22385, HB779_22580, HB779_22705.
IDP <=> ITP. ATP + IDP <=> ADP + ITP (R00722, EC 2.7.4.6). Catalysed by nucleoside-diphosphate kinase: ndk.
ITP => IMP. ITP + H2O <=> IMP + Diphosphate (R00720, EC 3.6.1.66). Catalysed by XTP/dITP diphosphohydrolase: rdgB; nucleoside triphosphate diphosphatase: mazG.
alpha-D-Ribose 1-phosphate <=> D-Ribose 5-phosphate (R01057, EC 5.4.2.2, 5.4.2.7). Catalysed by phosphoglucomutase: HB779_06585; phosphopentomutase: HB779_07555.
XTP => Xanthosine 5'-phosphate. XTP + H2O <=> Xanthosine 5'-phosphate + Diphosphate (R02720, EC 3.6.1.66). Catalysed by XTP/dITP diphosphohydrolase: rdgB.
dIDP <=> dITP. ATP + dIDP <=> ADP + dITP (R03530, EC 2.7.4.6). Catalysed by nucleoside-diphosphate kinase: ndk.
dITP => 2'-Deoxyinosine 5'-phosphate. dITP + H2O <=> 2'-Deoxyinosine 5'-phosphate + Diphosphate (R03531, EC 3.6.1.66). Catalysed by XTP/dITP diphosphohydrolase: rdgB.
2',3'-Cyclic AMP => 3'-AMP. 2',3'-Cyclic AMP + H2O <=> 3'-AMP (R03537, EC 3.1.4.16). Catalysed by 2',3'-cyclic-nucleotide 2'-phosphodiesterase: HB779_02545.
3'-AMP => Adenosine. 3'-AMP + H2O <=> Adenosine + Orthophosphate (R01562, EC 3.1.3.6). Catalysed by 5'/3'-nucleotidase: surE.
2',3'-Cyclic GMP => Guanosine 3'-phosphate. 2',3'-Cyclic GMP + H2O <=> Guanosine 3'-phosphate (R05135, EC 3.1.4.16). Catalysed by 2',3'-cyclic-nucleotide 2'-phosphodiesterase: HB779_02545.
Guanosine 3'-phosphate => Guanosine. Guanosine 3'-phosphate + H2O <=> Guanosine + Orthophosphate (R02148, EC 3.1.3.6). Catalysed by 5'/3'-nucleotidase: surE.
Sulfate => Adenylyl sulfate. ATP + Sulfate <=> Diphosphate + Adenylyl sulfate (R00529, EC 2.7.7.4). Catalysed by bifunctional enzyme CysN/CysC: cysN (HB779_10495); sulfate adenylyltransferase subunit 2: cysD (HB779_10490).
Adenylyl sulfate => 3'-Phosphoadenylyl sulfate. ATP + Adenylyl sulfate <=> ADP + 3'-Phosphoadenylyl sulfate (R00509, EC 2.7.1.25). Catalysed by bifunctional enzyme CysN/CysC: cysN.

Modules complete in this genome
De novo purine biosynthesis, PRPP + glutamine => IMP (M00048)
Adenine ribonucleotide biosynthesis, IMP => ADP,ATP (M00049)
Guanine ribonucleotide biosynthesis, IMP => GDP,GTP (M00050)
Deoxyribonucleotide biosynthesis, ADP/GDP/CDP/UDP => dATP/dGTP/dCTP/dUTP (M00053)
PRPP biosynthesis, ribose-5P => PRPP (M00005)
Guanine ribonucleotide degradation, GMP => Urate (M00959)
Adenine ribonucleotide degradation, AMP => Urate (M00958)
